FoF1-type ATP synthase in Loigolactobacillus backii TMW 1.1989

Genome GCF_001663675.1 (Bacilli); 8 of 12 orthologous groups present.

- AtpA, FoF1-type ATP synthase, alpha subunit (COG0056; EC 7.1.2.2): AYR53_RS10810 (WP_068280337.1, 510 aa)
- AtpD, FoF1-type ATP synthase, beta subunit (COG0055; EC 7.1.2.2): AYR53_RS10800 (WP_068280340.1, 483 aa)
- AtpG, FoF1-type ATP synthase, gamma subunit (COG0224; EC 7.1.2.2): AYR53_RS10805 (WP_068225103.1, 307 aa)
- AtpH, FoF1-type ATP synthase, delta subunit (COG0712; EC 7.1.2.2): AYR53_RS10815 (WP_068225106.1, 180 aa)
- AtpC, FoF1-type ATP synthase, epsilon subunit (COG0355; EC 7.1.2.2): AYR53_RS10795 (WP_068225098.1, 141 aa)
- AtpB, FoF1-type ATP synthase, membrane subunit a (COG0356; EC 7.1.2.2): AYR53_RS10830 (WP_068280331.1, 237 aa)
- AtpF, FoF1-type ATP synthase, membrane subunit b or b' (COG0711; EC 7.1.2.2): AYR53_RS10820 (WP_068280334.1, 174 aa)
- AtpE, FoF1-type ATP synthase, membrane subunit c/Archaeal/vacuolar-type H+-ATPase, subunit K (COG0636; EC 7.1.2.2): AYR53_RS10825 (WP_068225110.1, 70 aa)
Not found in this genome: AtpI (COG3312), AtpZ (COG5336), Atp1 (COG5756), AtpR (COG5757)
